AGORA2 Erysipelatoclostridium ramosum ERR1203924: Pentose phosphate pathway
Organism: Erysipelatoclostridium ramosum ERR1203924
15 reactions and 33 genes.

reaction | equation | compartment | EC | gene rule | PMID
DRBK: Deoxyribokinase | ATP + 2-deoxy-D-ribose => 2-deoxy-D-ribose 5-phosphate(2-) + ADP + H+ | cytosol | 2.7.1.15 | ERR1203924.contigs.RAST.CDS.1642 | -
DRPAr: 2-Deoxy-D-ribose-5-phosphate acetaldehyde-lyase | 2-deoxy-D-ribose 5-phosphate(2-) <=> Acetaldehyde + Glyceraldehyde 3-phosphate | cytosol | 4.1.2.4 | ERR1203924.contigs.RAST.CDS.2171 or ERR1203924.contigs.RAST.CDS.699 or ERR1203924.contigs.RAST.CDS.2582 | -
EDA_R: 2-dehydro-3-deoxy-D-gluconate-6-phosphate | 2-Dehydro-3-deoxy-D-gluconate 6-phosphate <=> Glyceraldehyde 3-phosphate + Pyruvate | cytosol | 4.1.2.14 | (ERR1203924.contigs.RAST.CDS.1648 or ERR1203924.contigs.RAST.CDS.2699) and (ERR1203924.contigs.RAST.CDS.1648 or ERR1203924.contigs.RAST.CDS.2699) | -
TALA: Transaldolase | Glyceraldehyde 3-phosphate + Sedoheptulose 7-phosphate <=> D-Erythrose 4-phosphate + D-Fructose 6-phosphate | cytosol | 2.2.1.2 | ERR1203924.contigs.RAST.CDS.648 or ERR1203924.contigs.RAST.CDS.3151 or ERR1203924.contigs.RAST.CDS.639 or ERR1203924.contigs.RAST.CDS.1392 or ERR1203924.contigs.RAST.CDS.147 | -
FBA3: Sedoheptulose 1,7-bisphosphate D-glyceraldehyde-3-phosphate-lyase | Sedoheptulose 1,7-bisphosphate <=> Dihydroxyacetone phosphate + D-Erythrose 4-phosphate | cytosol | 4.1.2.13 | ERR1203924.contigs.RAST.CDS.1955 or ERR1203924.contigs.RAST.CDS.3170 | -
TKT2: Transketolase | D-Erythrose 4-phosphate + D-xylulose 5-phosphate(2-) <=> D-Fructose 6-phosphate + Glyceraldehyde 3-phosphate | cytosol | 2.2.1.1 | (ERR1203924.contigs.RAST.CDS.647 or ERR1203924.contigs.RAST.CDS.283) or (ERR1203924.contigs.RAST.CDS.653 or ERR1203924.contigs.RAST.CDS.2584) or (ERR1203924.contigs.RAST.CDS.654 or ERR1203924.contigs.RAST.CDS.2583) | -
TKT1: Transketolase | alpha-D-Ribose 5-phosphate + D-xylulose 5-phosphate(2-) <=> Glyceraldehyde 3-phosphate + Sedoheptulose 7-phosphate | cytosol | 2.2.1.1 | (ERR1203924.contigs.RAST.CDS.647 or ERR1203924.contigs.RAST.CDS.283) or (ERR1203924.contigs.RAST.CDS.2584 or ERR1203924.contigs.RAST.CDS.653) or (ERR1203924.contigs.RAST.CDS.654 or ERR1203924.contigs.RAST.CDS.2583) | -
PFK_3: ATPSedoheptulose 7-phosphate 1-phosphotransferase | ATP + Sedoheptulose 7-phosphate => ADP + H+ + Sedoheptulose 1,7-bisphosphate | cytosol | 2.7.1.11 | ERR1203924.contigs.RAST.CDS.810 or ERR1203924.contigs.RAST.CDS.2586 or ERR1203924.contigs.RAST.CDS.1607 or ERR1203924.contigs.RAST.CDS.3217 or ERR1203924.contigs.RAST.CDS.506 or ERR1203924.contigs.RAST.CDS.1745 | -
r0570: 2-Deoxy-D-Ribose 1-Phosphate 1, 5-Phosphomutase Ec:5.4.2.7 | 2-Deoxy-D-ribose 1-phosphate <=> 2-deoxy-D-ribose 5-phosphate(2-) | cytosol | 5.4.2.7 | ERR1203924.contigs.RAST.CDS.1450 | -
PGL: 6-Phosphogluconolactonase | 6-phospho-D-glucono-1,5-lactone + H2O => 6-Phospho-D-gluconate + H+ | cytosol | 3.1.1.31 | ERR1203924.contigs.RAST.CDS.2949 or ERR1203924.contigs.RAST.CDS.1625 | -
PPM: Phosphopentomutase | alpha-D-Ribose 1-phosphate <=> alpha-D-Ribose 5-phosphate | cytosol | 5.4.2.-, 5.4.2.2, 5.4.2.7 | ERR1203924.contigs.RAST.CDS.1450 | -
PRPPS: Phosphoribosylpyrophosphate Synthetase | ATP + alpha-D-Ribose 5-phosphate <=> AMP + H+ + 5-Phospho-alpha-D-ribose 1-diphosphate | cytosol | 2.7.6.1 | ERR1203924.contigs.RAST.CDS.1804 | -
RPI: Ribose-5-Phosphate Isomerase | alpha-D-Ribose 5-phosphate <=> D-ribulose 5-phosphate(2-) | cytosol | 5.3.1.6 | ERR1203924.contigs.RAST.CDS.1212 | -
RPE: Ribulose 5-Phosphate 3-Epimerase | D-ribulose 5-phosphate(2-) <=> D-xylulose 5-phosphate(2-) | cytosol | 5.1.3.1 | ERR1203924.contigs.RAST.CDS.929 or ERR1203924.contigs.RAST.CDS.427 or ERR1203924.contigs.RAST.CDS.1138 | -
RBK: Ribokinase | ATP + D-ribose => ADP + H+ + alpha-D-Ribose 5-phosphate | cytosol | 2.7.1.15 | ERR1203924.contigs.RAST.CDS.1642 | -

Genes: ERR1203924.contigs.RAST.CDS.1642, ERR1203924.contigs.RAST.CDS.2171, ERR1203924.contigs.RAST.CDS.699, ERR1203924.contigs.RAST.CDS.2582, ERR1203924.contigs.RAST.CDS.1648, ERR1203924.contigs.RAST.CDS.2699, ERR1203924.contigs.RAST.CDS.1955, ERR1203924.contigs.RAST.CDS.3170, ERR1203924.contigs.RAST.CDS.810, ERR1203924.contigs.RAST.CDS.2586, ERR1203924.contigs.RAST.CDS.1607, ERR1203924.contigs.RAST.CDS.3217, ERR1203924.contigs.RAST.CDS.506, ERR1203924.contigs.RAST.CDS.1745, ERR1203924.contigs.RAST.CDS.2949, ERR1203924.contigs.RAST.CDS.1625, ERR1203924.contigs.RAST.CDS.1450, ERR1203924.contigs.RAST.CDS.1804, ERR1203924.contigs.RAST.CDS.929, ERR1203924.contigs.RAST.CDS.427, ERR1203924.contigs.RAST.CDS.1138, ERR1203924.contigs.RAST.CDS.1212, ERR1203924.contigs.RAST.CDS.648, ERR1203924.contigs.RAST.CDS.3151, ERR1203924.contigs.RAST.CDS.639, ERR1203924.contigs.RAST.CDS.1392, ERR1203924.contigs.RAST.CDS.147, ERR1203924.contigs.RAST.CDS.647, ERR1203924.contigs.RAST.CDS.283, ERR1203924.contigs.RAST.CDS.2584, ERR1203924.contigs.RAST.CDS.653, ERR1203924.contigs.RAST.CDS.654, ERR1203924.contigs.RAST.CDS.2583